# Hmbs
Organism: Mus musculus (translated from human by orthology)
Evidence: text mining, prediction, high-throughput screens or automatic expansion of pathway diagrams; not curated as such by hand
Identifier: P22907
Protein name: Porphobilinogen deaminase

Text-mined or predicted regulation:
Gata1 (Erythroid transcription factor) induces transcription of Hmbs [ENCODE-proximal, GEREDB; PMID 8413301]
Transcription factors without a cited paper, each regulates transcription of Hmbs: Cebpa, Egr1, Esr1, Ets1, Fos [PAZAR, DoRothEA confidence D]; E2f4 [ARACNe-GTEx, PAZAR, ReMap, DoRothEA confidence B]; Gata2, Tal1 [ENCODE-proximal]; Klf13, Mynn, Tfdp1, Zbtb11 [ReMap, DoRothEA confidence D]